(R)-mevalonate degradation in Allopusillimonas soli

Class: Metabolic intermediate metabolism. Proteins placed by automatic annotation (unreviewed entries).

Sub-pathway: (S)-3-hydroxy-3-methylglutaryl-CoA from (R)-mevalonate
Step 1 of 1: hydroxymethylglutaryl-CoA reductase (EC 1.1.1.88). Genes: H0A68_08495 (A0A853FDI4)
  (R)-mevalonate + 2 NAD(+) + CoA = (3S)-3-hydroxy-3-methylglutaryl-CoA + 2 NADH + 2 H(+) [RHEA:14833]
